L-arabinose degradation via L-ribulose in Klebsiella terrigena

Class: Carbohydrate degradation. Proteins placed by automatic annotation (unreviewed entries).

Sub-pathway: D-xylulose 5-phosphate from L-arabinose (bacterial route)
Step 1 of 3: L-arabinose isomerase (EC 5.3.1.4). Genes: araA (NCTC9997_05217, A0A6D1SB54)
  beta-L-arabinopyranose = L-ribulose [RHEA:14821]
Step 2 of 3: ribulokinase (EC 2.7.1.16). Genes: araB_2 (NCTC9997_05216, A0A6D1SB50)
  D-ribulose + ATP = D-ribulose 5-phosphate + ADP + H(+) [RHEA:17601]
  L-ribulose + ATP = L-ribulose 5-phosphate + ADP + H(+) [RHEA:22072]
Step 3 of 3: L-ribulose-5-phosphate 4-epimerase (EC 5.1.3.4). Genes: araD (NCTC9997_05218, A0A7Z8ZDY4)
  L-ribulose 5-phosphate = D-xylulose 5-phosphate [RHEA:22368]
